Pathway: Citrate cycle (TCA cycle) - Globicephala melas (long-finned pilot whale)
KEGG pathway gmf00020
Organism: Globicephala melas (long-finned pilot whale) (Eukaryotes > Animals > Mammals > Artiodactyla)
Projected from a reference pathway through KEGG orthologs, so not all of it need apply to this organism.
Class: Metabolism > Carbohydrate metabolism

The citrate cycle (TCA cycle, Krebs cycle) is an important aerobic pathway for the final steps of the oxidation of carbohydrates and fatty acids. The cycle starts with acetyl-CoA, the activated form of acetate, derived from glycolysis and pyruvate oxidation for carbohydrates and from beta oxidation of fatty acids. The two-carbon acetyl group in acetyl-CoA is transferred to the four-carbon compound of oxaloacetate to form the six-carbon compound of citrate. In a series of reactions two carbons in citrate are oxidized to CO2 and the reaction pathway supplies NADH for use in the oxidative phosphorylation and other metabolic processes. The pathway also supplies important precursor metabolites including 2-oxoglutarate. At the end of the cycle the remaining four-carbon part is transformed back to oxaloacetate. According to the genome sequence data, many organisms seem to lack genes for the full cycle, but contain genes for specific segments.

Citrate cycle (TCA cycle, Krebs cycle) (module M00009, complete in this genome):
1. Acetyl-CoA + Oxaloacetate <=> Citrate. Citrate + CoA <=> Acetyl-CoA + H2O + Oxaloacetate (R00351, EC 2.3.3.1). Catalysed by citrate synthase: CS (115858597).
2. Citrate <=> Isocitrate. Citrate <=> cis-Aconitate + H2O (R01325, EC 4.2.1.3). Catalysed by aconitate hydratase: ACO1 (115840162), ACO2 (115852737). Then: Isocitrate <=> cis-Aconitate + H2O (R01900, EC 4.2.1.3). Catalysed by aconitate hydratase: ACO1, ACO2. Alternatively: Citrate <=> Isocitrate (R01324, EC 4.2.1.3). Catalysed by aconitate hydratase: ACO1, ACO2.
3. Isocitrate => 2-Oxoglutarate. Isocitrate + NADP+ <=> Oxalosuccinate + NADPH + H+ (R01899, EC 1.1.1.42). Catalysed by isocitrate dehydrogenase: IDH1 (115851433), IDH2 (115864668). Then: Oxalosuccinate <=> 2-Oxoglutarate + CO2 (R00268, EC 1.1.1.42). Catalysed by isocitrate dehydrogenase: IDH1, IDH2. Alternatively: Isocitrate + NADP+ <=> 2-Oxoglutarate + CO2 + NADPH + H+ (R00267, EC 1.1.1.42). Catalysed by isocitrate dehydrogenase: IDH1, IDH2. Alternatively: Isocitrate + NAD+ <=> 2-Oxoglutarate + CO2 + NADH + H+ (R00709, EC 1.1.1.41). Catalysed by isocitrate dehydrogenase (NAD+): IDH3B (115847578), IDH3G (115849306), IDH3A (115862738).
4. 2-Oxoglutarate + Enzyme N6-(lipoyl)lysine => [Dihydrolipoyllysine-residue succinyltransferase] S-succinyldihydrolipoyllysine. 2-Oxoglutarate + Thiamin diphosphate <=> 3-Carboxy-1-hydroxypropyl-ThPP + CO2 (R00621, EC 1.2.4.2). Catalysed by 2-oxoglutarate dehydrogenase E1 component: OGDHL (115847616), OGDH (115860945). Then: 3-Carboxy-1-hydroxypropyl-ThPP + Enzyme N6-(lipoyl)lysine <=> [Dihydrolipoyllysine-residue succinyltransferase] S-succinyldihydrolipoyllysine + Thiamin diphosphate (R03316, EC 1.2.4.2). Catalysed by 2-oxoglutarate dehydrogenase E1 component: OGDHL, OGDH. Alternatively: 2-Oxoglutarate + Enzyme N6-(lipoyl)lysine <=> [Dihydrolipoyllysine-residue succinyltransferase] S-succinyldihydrolipoyllysine + CO2 (R01700, EC 1.2.4.2). Catalysed by 2-oxoglutarate dehydrogenase E1 component: OGDHL, OGDH.
5. [Dihydrolipoyllysine-residue succinyltransferase] S-succinyldihydrolipoyllysine <=> Succinyl-CoA + Enzyme N6-(dihydrolipoyl)lysine. Succinyl-CoA + Enzyme N6-(dihydrolipoyl)lysine <=> CoA + [Dihydrolipoyllysine-residue succinyltransferase] S-succinyldihydrolipoyllysine (R02570, EC 2.3.1.61). Catalysed by 2-oxoglutarate dehydrogenase E2 component (dihydrolipoamide succinyltransferase): DLST (115839711).
6. Enzyme N6-(dihydrolipoyl)lysine <=> Enzyme N6-(lipoyl)lysine. Enzyme N6-(dihydrolipoyl)lysine + NAD+ <=> Enzyme N6-(lipoyl)lysine + NADH + H+ (R07618, EC 1.8.1.4). Catalysed by dihydrolipoyl dehydrogenase: DLD (115860889).
7. Succinyl-CoA <=> Succinate. GTP + Succinate + CoA <=> GDP + Orthophosphate + Succinyl-CoA (R00432, EC 6.2.1.4). Catalysed by succinyl-CoA synthetase alpha subunit: SUCLG1 (115842526); succinyl-CoA synthetase beta subunit: SUCLG2 (115859069), SUCLA2 (115866626). Alternatively: ITP + Succinate + CoA <=> IDP + Orthophosphate + Succinyl-CoA (R00727, EC 6.2.1.4). Catalysed by succinyl-CoA synthetase alpha subunit: SUCLG1; succinyl-CoA synthetase beta subunit: SUCLG2, SUCLA2.
8. Succinate <=> Fumarate. Quinone + Succinate <=> Hydroquinone + Fumarate (R02164, EC 1.3.5.1). Catalysed by succinate dehydrogenase (ubiquinone) flavoprotein subunit: SDHA (115853158); succinate dehydrogenase (ubiquinone) iron-sulfur subunit: SDHB (115863795); succinate dehydrogenase (ubiquinone) cytochrome b560 subunit: SDHC (115844790); succinate dehydrogenase (ubiquinone) membrane anchor subunit: SDHD (115842243), 115867712.
9. Fumarate <=> (S)-Malate. (S)-Malate <=> Fumarate + H2O (R01082, EC 4.2.1.2). Catalysed by fumarate hydratase, class II: FH (115859522).
10. (S)-Malate <=> Oxaloacetate. (S)-Malate + NAD+ <=> Oxaloacetate + NADH + H+ (R00342, EC 1.1.1.37). Catalysed by malate dehydrogenase: MDH1 (115864015); malate dehydrogenase: MDH2 (115861322).

Pyruvate oxidation, pyruvate => acetyl-CoA (module M00307, complete in this genome):
1. Pyruvate + Thiamin diphosphate => 2-(alpha-Hydroxyethyl)thiamine diphosphate. Pyruvate + Thiamin diphosphate <=> 2-(alpha-Hydroxyethyl)thiamine diphosphate + CO2 (R00014, EC 1.2.4.1). Catalysed by pyruvate dehydrogenase E1 component subunit alpha: PDHA1 (115845670), PDHA2 (115858174); pyruvate dehydrogenase E1 component subunit beta: PDHB (115859028).
2. 2-(alpha-Hydroxyethyl)thiamine diphosphate + Enzyme N6-(lipoyl)lysine <=> [Dihydrolipoyllysine-residue acetyltransferase] S-acetyldihydrolipoyllysine + Thiamin diphosphate (R03270, EC 1.2.4.1). Catalysed by pyruvate dehydrogenase E1 component subunit alpha: PDHA1, PDHA2; pyruvate dehydrogenase E1 component subunit beta: PDHB.
3. [Dihydrolipoyllysine-residue acetyltransferase] S-acetyldihydrolipoyllysine <=> Acetyl-CoA + Enzyme N6-(dihydrolipoyl)lysine. Acetyl-CoA + Enzyme N6-(dihydrolipoyl)lysine <=> CoA + [Dihydrolipoyllysine-residue acetyltransferase] S-acetyldihydrolipoyllysine (R02569, EC 2.3.1.12). Catalysed by pyruvate dehydrogenase E2 component (dihydrolipoyllysine-residue acetyltransferase): DLAT (115842213).
Alternative to steps 1-3: Pyruvate => Acetyl-CoA. Pyruvate + CoA + NAD+ <=> Acetyl-CoA + CO2 + NADH + H+ (R00209, EC 1.2.1.104). Catalysed by pyruvate dehydrogenase E1 component subunit alpha: PDHA1, PDHA2; pyruvate dehydrogenase E1 component subunit beta: PDHB; dihydrolipoyl dehydrogenase: DLD; pyruvate dehydrogenase E2 component (dihydrolipoyllysine-residue acetyltransferase): DLAT.
4. Enzyme N6-(dihydrolipoyl)lysine <=> Enzyme N6-(lipoyl)lysine. Reaction R07618 (DLD), as in step 6 of module M00009.

Further reactions:
Acetyl-CoA + Oxaloacetate <=> Citrate. ATP + Citrate + CoA <=> ADP + Orthophosphate + Acetyl-CoA + Oxaloacetate (R00352, EC 2.3.3.8). Catalysed by ATP citrate (pro-S)-lyase: ACLY (115843812).
Oxaloacetate => Phosphoenolpyruvate. GTP + Oxaloacetate <=> GDP + Phosphoenolpyruvate + CO2 (R00431, EC 4.1.1.32). Catalysed by phosphoenolpyruvate carboxykinase (GTP): PCK1 (115844493), PCK2 (115852137).
Oxaloacetate => Phosphoenolpyruvate. ITP + Oxaloacetate <=> IDP + Phosphoenolpyruvate + CO2 (R00726, EC 4.1.1.32). Catalysed by phosphoenolpyruvate carboxykinase (GTP): PCK1, PCK2.
Pyruvate => Oxaloacetate. ATP + Pyruvate + HCO3- <=> ADP + Orthophosphate + Oxaloacetate (R00344, EC 6.4.1.1). Catalysed by pyruvate carboxylase: PC (115840472).

Modules complete in this genome:
Citrate cycle, first carbon oxidation, oxaloacetate => 2-oxoglutarate (M00010)
Citrate cycle, second carbon oxidation, 2-oxoglutarate => oxaloacetate (M00011)
Gluconeogenesis, oxaloacetate => fructose-6P (M00003)
Citrate cycle (TCA cycle, Krebs cycle) (M00009)
Pyruvate oxidation, pyruvate => acetyl-CoA (M00307)
